# Homologous recombination - Vibrio sp. EJY3
KEGG pathway vej03440
Organism: Vibrio sp. EJY3 (Prokaryotes > Bacteria > other Gammaproteobacteria > Vibrio)
Genes are placed on KEGG's reference pathway by orthology. The organism may not use every step.
Class: Genetic Information Processing > Replication and repair

Genes
* VEJY3_02310: ssDNA exonuclease RecJ [K07462; EC 3.1.-.-]
* VEJY3_13885: single-stranded DNA-binding protein [K03111]
* recF (VEJY3_00065): recombination protein F [K03629]
* recO (VEJY3_13255): DNA repair protein RecO [K03584]
* recR (VEJY3_11210): recombination protein RecR [K06187]
* recA (VEJY3_13160): recombinase [K03553]
* VEJY3_00490: DNA polymerase I [K02335; EC 2.7.7.7]
* ruvA (VEJY3_04885): Holliday junction DNA helicase RuvA [K03550]
* ruvB (VEJY3_04890): Holliday junction DNA helicase RuvB [K03551; EC 5.6.2.4]
* ruvC (VEJY3_04880): Holliday junction resolvase [K01159; EC 3.1.21.10]
* VEJY3_00730: ATP-dependent DNA helicase RecG [K03655; EC 5.6.2.4]
* VEJY3_12340: exodeoxyribonuclease V subunit beta [K03582; EC 3.1.11.5]
* recC (VEJY3_12345): exonuclease V subunit gamma [K03583; EC 3.1.11.5]
* VEJY3_12335: exodeoxyribonuclease V subunit alpha [K03581; EC 3.1.11.5]
* dnaE (VEJY3_12000): DNA polymerase III subunit alpha [K02337; EC 2.7.7.7]
* VEJY3_00060: DNA polymerase III subunit beta [K02338; EC 2.7.7.7]
* VEJY3_11220: DNA polymerase III subunits gamma and tau [K02343; EC 2.7.7.7]
* holA (VEJY3_03335): DNA polymerase III subunit delta [K02340; EC 2.7.7.7]
* VEJY3_10655: DNA polymerase III subunit delta' [K02341; EC 2.7.7.7]
* VEJY3_10030: DNA polymerase III subunit epsilon [K02342; EC 2.7.7.7]
* VEJY3_11945: DNA polymerase III subunit epsilon [K02342; EC 2.7.7.7]
* VEJY3_14615: DNA polymerase III subunit epsilon [K02342; EC 2.7.7.7]
* VEJY3_21321: DNA polymerase III subunit epsilon [K02342; EC 2.7.7.7]
* VEJY3_22481: DNA polymerase III, alpha subunit [K02342; EC 2.7.7.7]
* VEJY3_13575: DNA polymerase III subunit chi [K02339; EC 2.7.7.7]
* VEJY3_12630: DNA polymerase III subunit psi [K02344; EC 2.7.7.7]
* VEJY3_01265: primosome assembly protein PriA [K04066; EC 5.6.2.4]
* VEJY3_14015: primosomal replication protein N [K02686]
* VEJY3_04670: primosomal replication protein N'' [K04067]
